A KEGG organism pathway
Organism: Cytobacillus spongiae (Prokaryotes > Bacteria > Bacilli > Cytobacillus)
Genes are placed on KEGG's reference pathway by orthology. The organism may not use every step.

Reaction sequence 1 (genes listed for only part of it)
1. Pyruvate => (R)-2-Methylmalate. Reaction R07399. No gene is listed for this step.
2. (R)-2-Methylmalate <=> 2-Methylmaleate. (R)-2-Methylmalate <=> 2-Methylmaleate + H2O (R03896, EC 4.2.1.35). Catalysed by 3-isopropylmalate/(R)-2-methylmalate dehydratase large subunit: leuC (LS684_15660); 3-isopropylmalate/(R)-2-methylmalate dehydratase small subunit: leuD (LS684_15655).
3. 2-Methylmaleate <=> D-erythro-3-Methylmalate. 2-Methylmaleate + H2O <=> D-erythro-3-Methylmalate (R03898, EC 4.2.1.35). Catalysed by 3-isopropylmalate/(R)-2-methylmalate dehydratase large subunit: leuC; 3-isopropylmalate/(R)-2-methylmalate dehydratase small subunit: leuD.
4. D-erythro-3-Methylmalate <=> 2-Oxobutanoate. 2-Oxobutanoate + CO2 + NADH + H+ <=> D-erythro-3-Methylmalate + NAD+ (R00994, EC 1.1.1.85). Catalysed by 3-isopropylmalate dehydrogenase: leuB (LS684_15665).

Further reactions
* Pyruvate => (S)-2-Acetolactate. (S)-2-Acetolactate + CO2 <=> 2 Pyruvate (R00226, EC 2.2.1.6). Catalysed by acetolactate synthase I/II/III large subunit: ilvB (LS684_15685), LS684_18140; acetolactate synthase I/III small subunit: ilvN (LS684_15680).
* Itaconate <=> Itaconyl-CoA. ATP + Itaconate + CoA <=> ADP + Orthophosphate + Itaconyl-CoA (R02404, EC 6.2.1.5). Catalysed by succinyl-CoA synthetase alpha subunit: sucD (LS684_08165); succinyl-CoA synthetase beta subunit: sucC (LS684_08160).

This pathway is C5-Branched dibasic acid metabolism - Cytobacillus spongiae.
KEGG pathway cspg00660
Class: Metabolism > Carbohydrate metabolism
